Protein modification > cysteine disulfide formation > chloroplast > protein disulfide isomerase (LQY1)
Trifolium pratense, MapMan bin assignment (PLAZA 5.0)

Identifier: 18.12.2.2
Parent bin: Protein modification > cysteine disulfide formation > chloroplast

Genes assigned to this bin (1):
- TPR.G34359
